# Protein biosynthesis > ribosome biogenesis > rRNA biosynthesis > rRNA processing factor (APUM23)

Organism: Cenchrus purpureus
Source: MapMan bin assignment (PLAZA 5.0)

Genes assigned to this bin (4):
GWHGAORA012856, GWHGAORA036013, GWHGAORA036002, GWHGAORA012917

Identifier: 17.1.1.3
Parent bin: Protein biosynthesis > ribosome biogenesis > rRNA biosynthesis
